# Lipid metabolism > phytosterol biosynthesis > plant sterol pathway > sterol delta24 reductase

Organism: Cucumis sativus L.
Source: MapMan bin assignment (PLAZA 5.0)

Genes assigned to this bin (2):
- CsaV3_7G030530
- CsaV3_4G009240

Identifier: 5.5.1.7
Parent bin: Lipid metabolism > phytosterol biosynthesis > plant sterol pathway
